D-ribose degradation in Halobellus salinus

Class: Carbohydrate metabolism. Proteins placed by automatic annotation (unreviewed entries).

Sub-pathway: D-ribose 5-phosphate from beta-D-ribopyranose
Step 2 of 2: ribokinase (EC 2.7.1.15). Genes: rbsK (GCM10008995_20140, A0A830EPZ2)
  D-ribose + ATP = D-ribose 5-phosphate + ADP + H(+) [RHEA:13697]
